Aminoacyl-tRNA biosynthesis in Burkholderia glumae (strain BGR1)
Subsystem of Path2Models BMID000000141058, a genome-scale metabolic model of Burkholderia glumae (strain BGR1). It holds 27 reactions and 59 genes.
The model assigns no subsystems; reactions are grouped by the KEGG pathway of their KEGG reaction, so a group may be only a fragment of its pathway. Arrows are two-way because the pipeline did not curate directions.

1. selenophosphate:L-seryl-tRNASec selenium transferase, EC 2.9.1.1
   H(+) + phosphate + L-selenocysteinyl-tRNA(Sec) <-> selenophosphate + L-seryl-tRNA(Sec)  (intracellular)
   Genes: bglu_2g08680 or MetaCyc_GJI5_4367_MONOMER

2. L-serine:tRNASec ligase (AMP-forming), EC 6.1.1.11
   H(+) + ATP + L-serine + tRNA(Sec) <-> diphosphate(3-) + AMP + L-seryl-tRNA(Sec)  (intracellular)
   Genes: bglu_1g08160 or MetaCyc_GJI5_835_MONOMER

3. L-glutamate:tRNA(Glu) ligase (AMP-forming), EC 6.1.1.17, 6.1.1.24
   ATP + L-glutamate + tRNA(Glu) <-> diphosphate(3-) + AMP + L-glutamyl-tRNA(Glu)  (intracellular)
   Genes: bglu_1g12360 or MetaCyc_GJI5_1265_MONOMER

4. Glu-tRNA(Gln):L-glutamine amido-ligase(ADP-forming), EC 6.3.5.7
   H2O + ATP + L-glutamine zwitterion + L-glutamyl-tRNA(Glu) <-> 2 H(+) + ADP + L-glutamate + Gln-tRNA(Gln) + phosphate  (intracellular)
   Genes: bglu_1g08510 or bglu_1g33910 or bglu_1g33920 or bglu_1g33930 or MetaCyc_GJI5_203_MONOMER or MetaCyc_GJI5_3442_MONOMER or MetaCyc_GJI5_3443_MONOMER or MetaCyc_GJI5_3444_MONOMER

5. L-Glutamine:tRNA(Gln) ligase (AMP-forming), EC 6.1.1.18
   H(+) + diphosphate(3-) + AMP + Gln-tRNA(Gln) <-> ATP + L-glutamine zwitterion + tRNA(Gln)  (intracellular)
   Genes: bglu_1g22250 or MetaCyc_GJI5_2266_MONOMER

6. Asp-tRNA(Asn):L-glutamine amido-ligase (ADP-forming), EC 6.3.5.6
   H2O + ATP + L-glutamine zwitterion + L-aspartyl-tRNA(Asn) <-> 2 H(+) + ADP + L-glutamate + Asn-tRNA(Asn) + phosphate  (intracellular)
   Genes: bglu_1g08510 or bglu_1g33910 or bglu_1g33920 or bglu_1g33930 or MetaCyc_GJI5_203_MONOMER

7. L-Asparagine:tRNA(Asn) ligase (AMP-forming), EC 6.1.1.22
   H(+) + diphosphate(3-) + AMP + Asn-tRNA(Asn) <-> L-asparagine zwitterion + ATP + tRNA(Asn)  (intracellular)

8. L-Aspartate:tRNAAsp ligase (AMP-forming), EC 6.1.1.-, 6.1.1.23
   ATP + L-aspartate(1-) + tRNA(Asn) <-> diphosphate(3-) + AMP + L-aspartyl-tRNA(Asn)  (intracellular)

9. L-Aspartate:tRNA(Asp) ligase (AMP-forming), EC 6.1.1.12, 6.1.1.23
   ATP + L-aspartate(1-) + tRNA(Asp) <-> diphosphate(3-) + AMP + L-aspartyl-tRNA(Asn)  (intracellular)
   Genes: bglu_1g30760 or MetaCyc_GJI5_3126_MONOMER

10. L-Isoleucine:tRNA(Ile) ligase (AMP-forming), EC 6.1.1.5
   H(+) + diphosphate(3-) + AMP + L-isoleucyl-tRNA(Ile) <-> L-isoleucine zwitterion + ATP + tRNA(Ile)  (intracellular)
   Genes: bglu_1g28770 or MetaCyc_GJI5_2926_MONOMER

11. L-Histidine:tRNA(His) ligase (AMP-forming), EC 6.1.1.21
   H(+) + diphosphate(3-) + AMP + L-histidyl-tRNA(His) <-> L-histidine zwitterion + ATP + tRNA(His)  (intracellular)
   Genes: bglu_1g14510 or MetaCyc_GJI5_1487_MONOMER

12. L-Phenylalanine:tRNA(Ala) ligase (AMP-forming), EC 6.1.1.20
   H(+) + diphosphate(3-) + AMP + L-phenylalanyl-tRNA(Phe) <-> ATP + tRNA(Phe) + L-phenylalanine  (intracellular)
   Genes: bglu_1g21470 or bglu_1g21480 or MetaCyc_GJI5_2187_MONOMER or MetaCyc_GJI5_2188_MONOMER

13. L-Arginine:tRNA(Arg) ligase (AMP-forming), EC 6.1.1.19
   2 H(+) + diphosphate(3-) + AMP + Arg-tRNA(Arg) <-> ATP + L-argininium(1+) + tRNA(Arg)  (intracellular)
   Genes: bglu_1g32310 or MetaCyc_GJI5_3282_MONOMER

14. L-Cysteine:tRNA(Cys) ligase (AMP-forming), EC 6.1.1.16
   H(+) + ATP + L-cysteine zwitterion + tRNA(Cys) <-> diphosphate(3-) + AMP + L-cysteinyl-tRNA(Cys)  (intracellular)
   Genes: bglu_1g23620 or MetaCyc_GJI5_2403_MONOMER

15. glycine:tRNA(Gly) ligase (AMP-forming), EC 6.1.1.14
   H(+) + diphosphate(3-) + AMP + glycyl-tRNA(Gly) <-> glycine + ATP + tRNA(Gly)  (intracellular)
   Genes: bglu_1g30530 or bglu_1g30540 or MetaCyc_GJI5_3103_MONOMER or MetaCyc_GJI5_3104_MONOMER

16. L-Serine:tRNA(Ser) ligase (AMP-forming), EC 6.1.1.11
   H(+) + diphosphate(3-) + AMP + L-seryl-tRNA(Ser) <-> ATP + L-serine + tRNA(Ser)  (intracellular)
   Genes: bglu_1g08160 or MetaCyc_GJI5_835_MONOMER

17. L-Methionine:tRNAMet ligase (AMP-forming), EC 6.1.1.10
   H(+) + diphosphate(3-) + AMP + Met-tRNA(Met) <-> ATP + L-methionine zwitterion + tRNA(Met)  (intracellular)
   Genes: bglu_1g28030 or MetaCyc_GJI5_4111_MONOMER or MetaCyc_GJI5_2851_MONOMER

18. L-Valine:tRNAVal ligase (AMP-forming), EC 6.1.1.9
   H(+) + diphosphate(3-) + AMP + L-valyl-tRNA(Val) <-> L-valine zwitterion + ATP + tRNA(Val)  (intracellular)
   Genes: bglu_1g12210 or bglu_1g21900 or MetaCyc_GJI5_1250_MONOMER or MetaCyc_GJI5_2231_MONOMER

19. L-Alanine:tRNA(Ala) ligase (AMP-forming), EC 6.1.1.7
   H(+) + diphosphate(3-) + AMP + Ala-tRNA(Ala) <-> ATP + L-alanine zwitterion + tRNA(Ala)  (intracellular)
   Genes: bglu_1g22220 or MetaCyc_GJI5_2263_MONOMER

20. L-Lysine:tRNALys ligase (AMP-forming), EC 6.1.1.6
   H(+) + ATP + L-lysinium(1+) + MNXM95609 <-> diphosphate(3-) + AMP + L-lysyl-tRNA(Lys)  (intracellular)
   Genes: bglu_1g24620 or MetaCyc_GJI5_2503_MONOMER

21. L-Leucine:tRNA(Leu) ligase (AMP-forming), EC 6.1.1.4
   H(+) + diphosphate(3-) + AMP + Leu-tRNA(Leu) <-> L-leucine zwitterion + ATP + tRNA(Leu)  (intracellular)
   Genes: bglu_1g05460 or MetaCyc_GJI5_563_MONOMER

22. L-Threonine:tRNA(Thr) ligase (AMP-forming), EC 6.1.1.3
   H(+) + diphosphate(3-) + AMP + L-threonyl-tRNA(Thr) <-> L-threonine zwitterion + ATP + tRNA(Thr)  (intracellular)
   Genes: bglu_1g21520 or MetaCyc_GJI5_2192_MONOMER

23. L-Tryptophan -tRNA(Trp) ligase (AMP-forming), EC 6.1.1.2
   H(+) + diphosphate(3-) + AMP + L-tryptophyl-tRNA(Trp) <-> ATP + tRNA(Trp) + L-tryptophan zwitterion  (intracellular)
   Genes: bglu_1g24410 or bglu_2g06930 or MetaCyc_GJI5_4192_MONOMER or MetaCyc_GJI5_2482_MONOMER

24. L-Tyrosine:tRNA(Tyr) ligase (AMP-forming), EC 6.1.1.1
   H(+) + diphosphate(3-) + AMP + L-tyrosyl-tRNA(Tyr) <-> ATP + L-tyrosine zwitterion + tRNA(Tyr)  (intracellular)
   Genes: bglu_1g05730 or MetaCyc_GJI5_590_MONOMER

25. L-proline:tRNA(Pro) ligase (AMP-forming), EC 6.1.1.15
   H(+) + diphosphate(3-) + AMP + L-prolyl-tRNA(Pro) <-> L-proline + ATP + tRNA(Pro)  (intracellular)
   Genes: bglu_1g04890 or MetaCyc_GJI5_506_MONOMER

26. L-Glutamate:tRNA(Gln) ligase (AMP-forming), EC 6.1.1.24
   H(+) + ATP + tRNA(Gln) + L-glutamate <-> diphosphate(3-) + AMP + L-glutamyl-tRNA(Glu)  (intracellular)
   Genes: MetaCyc_GJI5_1265_MONOMER

27. 10-Formyltetrahydrofolate:L-methionyl-tRNA N-formyltransferase, EC 2.1.2.9
   (6S)-5,6,7,8-tetrahydrofolate + N-formylmethionyl-tRNA(fMet) <-> 10-formyltetrahydrofolate(2-) + Met-tRNA(Met)  (intracellular)
   Genes: bglu_1g14080 or bglu_1g34090